Pathway: Biosynthesis of type II polyketide products - Pirellula sp. SH-Sr6A
KEGG pathway pir01057
Organism: Pirellula sp. SH-Sr6A (Prokaryotes > Bacteria > Planctomycetota > Pirellula)
Genes are placed on KEGG's reference pathway by orthology. The organism may not use every step.
Class: Metabolism > Metabolism of terpenoids and polyketides

[Reactions]
Tetracycline => Chlortetracycline. Tetracycline + FADH2 + Cl- + Oxygen + H+ <=> Chlortetracycline + FAD + 2 H2O (R11478, EC 1.14.19.49). Catalysed by tetracycline 7-halogenase / FADH2 O2-dependent halogenase: VN12_12750.
7,9,12-Octaketide intermediate 3 => Octaketide bicyclic intermediate. 7,9,12-Octaketide intermediate 3 <=> Octaketide bicyclic intermediate + H2O (R09305, EC 4.-.-.-). Catalysed by cyclase: gloB_1 (VN12_09965).
